Organism: Halopenitus malekzadehii. Proteins placed by automatic annotation (unreviewed entries).

Sub-pathway: UDP-alpha-D-glucuronate from UDP-alpha-D-glucose
Step 1 of 1: UDP-glucose 6-dehydrogenase (EC 1.1.1.22). Genes: SAMN05192561_102172 (A0A1H6IBC1)
  UDP-alpha-D-glucose + 2 NAD(+) + H2O = UDP-alpha-D-glucuronate + 2 NADH + 3 H(+) [RHEA:23596]

Pathway: UDP-alpha-D-glucuronate biosynthesis (nucleotide-sugar biosynthesis) in Halopenitus malekzadehii.
